One subsystem of 2592067.3 (emmamglass/ProbioticsAndWomensHealth), a genome-scale metabolic model of Tsukamurella asaccharolytica: 11 reactions and 24 genes.
The model file names no subsystems; reactions are grouped by the subsystem or pathway that their identifiers have in BiGG, VMH, KEGG or MetaCyc, so a group may be only a fragment of its pathway.
Identifiers like slau:SLA_1436 are KEGG genes, often of other species, which seem to stand in for this genome's matching genes.

1. Succinyl-Coa:2,3,4,5-Tetrahydropyridine-2,6-Dicarboxylate N-Succinyltransferase, EC 2.3.1.117
   Succinyl-CoA + tetrahydrodipicolinate + H2O <=> N-Succinyl-L-2-amino-6-oxopimelate + CoA  (cytosol)
   Genes: slau:SLA_1436 or tsm:ASU32_06570

2. N-Succinyl-L-2,6-Diaminoheptanedioate:2-Oxoglutarate Amino-Transferase, EC 2.6.1.17
   N-Succinyl-L-2,6-diaminopimelate + 2-Oxoglutarate <=> N-Succinyl-L-2-amino-6-oxopimelate + L-Glutamate  (cytosol)
   Genes: tsm:ASU32_12985 or crd:CRES_0728

3. 2-Aminoadipic Aminotransferase, EC 2.6.1.39
   L-2-Aminoadipate + 2-Oxoglutarate <=> 2-Oxoadipate + L-Glutamate  (cytosol)
   Genes: cfm:BJL90_19115 or kbs:EPA93_25850 or abac:LuPra_01103 or tsm:ASU32_18045

4. N-Succinyl-LL-2,6-diaminoheptanedioate amidohydrolase, EC 3.5.1.18
   N-Succinyl-L-2,6-diaminopimelate + H2O <=> LL-2,6-Diaminopimelate + Succinate  (cytosol)
   Genes: sgg:SGGBAA2069_c18030 or hgi:ABY42_18025 or tsm:ASU32_06580

5. DAPE, EC 5.1.1.7
   LL-2,6-Diaminopimelate <=> meso-2,6-Diaminopimelate  (cytosol)
   Genes: tsm:ASU32_09725

6. Udp-N-Acetylmuramoyl-L-Alanyl-D-Glutamate:(L)-Meso-2,6-Diaminoheptanedioate Gamma-Ligase (Adp-Forming), EC 6.3.2.13
   ATP + meso-2,6-Diaminopimelate + UDP-N-acetylmuramoyl-L-alanyl-D-glutamate => UDP-N-acetylmuramoyl-L-alanyl-D-gamma-glutamyl-meso-2-6-diaminopimelate + ADP + Phosphate + H+  (cytosol)
   Genes: tsm:ASU32_14560 or fri:FraEuI1c_2369

7. UDP-N-acetylmuramoyl-L-alanyl-D-glutamyl-meso-2,6-diaminopimeloyl-D-alanyl-D-alanine synthetase, EC 6.3.2.10, 6.3.2.15
   UDP-N-acetylmuramoyl-L-alanyl-D-gamma-glutamyl-meso-2-6-diaminopimelate + ATP + Ala-Ala <=> UDP-N-acetylmuramoyl-L-alanyl-D-glutamyl-6-carboxy-L-lysyl-D-alanyl- D-alanine + ADP + Phosphate + H+  (cytosol)
   Genes: slac:SKTS_14590 or alg:AQULUS_04870 or tsm:ASU32_14555 or hmo:HM1_1592

8. DAP-decarboxylase, EC 4.1.1.20
   H+ + meso-2,6-Diaminopimelate => CO2 + L-Lysine  (cytosol)
   Genes: alo:CRK58265 or sast:CD934_15790 or tsm:ASU32_06940

9. N6-(L-1,3-Dicarboxypropyl)-L-Lysine:Nad+ Oxidoreductase (L-Lysine-Forming), EC 1.5.1.7
   Saccharopine + H2O + NAD <=> NADH + 2-Oxoglutarate + L-Lysine + H+  (cytosol)
   Genes: msm:MSMEG_4632

10. (S)-2,3,4,5-tetrahydropyridine-2,6-dicarboxylate:NAD(P)+ oxidoreductase, EC 1.3.1.26
   NAD + tetrahydrodipicolinate <=> Dihydrodipicolinate + NADH + H+  (cytosol)
   Genes: tsm:ASU32_09520 or ica:Intca_2195

11. (S)-2,3,4,5-tetrahydropyridine-2,6-dicarboxylate:NAD(P)+ oxidoreductase, EC 1.3.1.26
   NADP + tetrahydrodipicolinate <=> NADPH + H+ + Dihydrodipicolinate  (cytosol)
   Genes: tsm:ASU32_09520 or ica:Intca_2195

Genes: tsm:ASU32_12985, crd:CRES_0728, cfm:BJL90_19115, kbs:EPA93_25850, abac:LuPra_01103, tsm:ASU32_18045, slau:SLA_1436, tsm:ASU32_06570, sgg:SGGBAA2069_c18030, hgi:ABY42_18025, tsm:ASU32_06580, slac:SKTS_14590, alg:AQULUS_04870, tsm:ASU32_14555, hmo:HM1_1592, tsm:ASU32_09725, tsm:ASU32_14560, fri:FraEuI1c_2369, tsm:ASU32_09520, ica:Intca_2195, alo:CRK58265, sast:CD934_15790, tsm:ASU32_06940, msm:MSMEG_4632

Subsystem: Lysine biosynthesis